A KEGG organism pathway
Organism: Novosphingobium sp. PP1Y (Prokaryotes > Bacteria > Alphaproteobacteria > Novosphingobium)
Genes are placed on KEGG's reference pathway by orthology. The organism may not use every step.

Reactions
  L-Tyrosine => L-Tyrosyl-tRNA(Tyr). ATP + L-Tyrosine + tRNA(Tyr) <=> AMP + Diphosphate + L-Tyrosyl-tRNA(Tyr) (R02918, EC 6.1.1.1). Catalysed by tyrosyl-tRNA synthetase: PP1Y_AT25389.
  L-Alanine => L-Alanyl-tRNA. ATP + L-Alanine + tRNA(Ala) <=> AMP + Diphosphate + L-Alanyl-tRNA (R03038, EC 6.1.1.7). Catalysed by alanyl-tRNA synthetase: PP1Y_AT30816.
  L-Arginine => L-Arginyl-tRNA(Arg). ATP + L-Arginine + tRNA(Arg) <=> AMP + Diphosphate + L-Arginyl-tRNA(Arg) (R03646, EC 6.1.1.19). Catalysed by arginyl-tRNA synthetase: PP1Y_AT5405.
  L-Asparaginyl-tRNA(Asn) => L-Aspartyl-tRNA(Asn). L-Asparaginyl-tRNA(Asn) + L-Glutamate + Orthophosphate + ADP <=> L-Aspartyl-tRNA(Asn) + L-Glutamine + ATP + H2O (R04212, EC 6.3.5.6). Catalysed by aspartyl-tRNA(Asn)/glutamyl-tRNA(Gln) amidotransferase subunit A: PP1Y_AT18993; aspartyl-tRNA(Asn)/glutamyl-tRNA(Gln) amidotransferase subunit B: PP1Y_AT19001; aspartyl-tRNA(Asn)/glutamyl-tRNA(Gln) amidotransferase subunit C: PP1Y_AT18989.
  L-Cysteine => L-Cysteinyl-tRNA(Cys). ATP + L-Cysteine + tRNA(Cys) <=> AMP + Diphosphate + L-Cysteinyl-tRNA(Cys) (R03650, EC 6.1.1.16). Catalysed by cysteinyl-tRNA synthetase: PP1Y_AT27754.
  Glutaminyl-tRNA => L-Glutamyl-tRNA(Gln). Glutaminyl-tRNA + L-Glutamate + Orthophosphate + ADP <=> L-Glutamyl-tRNA(Gln) + L-Glutamine + ATP + H2O (R03905, EC 6.3.5.7). Catalysed by aspartyl-tRNA(Asn)/glutamyl-tRNA(Gln) amidotransferase subunit A: PP1Y_AT18993; aspartyl-tRNA(Asn)/glutamyl-tRNA(Gln) amidotransferase subunit B: PP1Y_AT19001; aspartyl-tRNA(Asn)/glutamyl-tRNA(Gln) amidotransferase subunit C: PP1Y_AT18989.
  Glycine => Glycyl-tRNA(Gly). ATP + Glycine + tRNA(Gly) <=> AMP + Diphosphate + Glycyl-tRNA(Gly) (R03654, EC 6.1.1.14). Catalysed by glycyl-tRNA synthetase alpha chain: PP1Y_AT25253; glycyl-tRNA synthetase beta chain: PP1Y_AT25263.
  L-Histidine => L-Histidyl-tRNA(His). ATP + L-Histidine + tRNA(His) <=> AMP + Diphosphate + L-Histidyl-tRNA(His) (R03655, EC 6.1.1.21). Catalysed by histidyl-tRNA synthetase: PP1Y_AT4294.
  L-Isoleucine => L-Isoleucyl-tRNA(Ile). ATP + L-Isoleucine + tRNA(Ile) <=> AMP + Diphosphate + L-Isoleucyl-tRNA(Ile) (R03656, EC 6.1.1.5). Catalysed by isoleucyl-tRNA synthetase: PP1Y_AT664.
  L-Leucine => L-Leucyl-tRNA. ATP + L-Leucine + tRNA(Leu) <=> AMP + Diphosphate + L-Leucyl-tRNA (R03657, EC 6.1.1.4). Catalysed by leucyl-tRNA synthetase: PP1Y_AT802.
  L-Lysine => L-Lysyl-tRNA. ATP + L-Lysine + tRNA(Lys) <=> AMP + Diphosphate + L-Lysyl-tRNA (R03658, EC 6.1.1.6). Catalysed by lysyl-tRNA synthetase, class I: PP1Y_AT27609.
  L-Methionine => L-Methionyl-tRNA. ATP + L-Methionine + tRNA(Met) <=> AMP + Diphosphate + L-Methionyl-tRNA (R03659, EC 6.1.1.10). Catalysed by methionyl-tRNA synthetase: PP1Y_AT26008.
  L-Methionyl-tRNA + 10-Formyltetrahydrofolate <=> Tetrahydrofolate + N-Formylmethionyl-tRNA (R03940, EC 2.1.2.9). Catalysed by methionyl-tRNA formyltransferase: PP1Y_AT28319.
  L-Phenylalanine => L-Phenylalanyl-tRNA(Phe). ATP + L-Phenylalanine + tRNA(Phe) <=> AMP + Diphosphate + L-Phenylalanyl-tRNA(Phe) (R03660, EC 6.1.1.20). Catalysed by phenylalanyl-tRNA synthetase alpha chain: PP1Y_AT35810; phenylalanyl-tRNA synthetase beta chain: PP1Y_AT35791.
  L-Proline => L-Prolyl-tRNA(Pro). ATP + L-Proline + tRNA(Pro) <=> AMP + Diphosphate + L-Prolyl-tRNA(Pro) (R03661, EC 6.1.1.15). Catalysed by prolyl-tRNA synthetase: PP1Y_AT25686.
  L-Serine => L-Seryl-tRNA(Ser). ATP + L-Serine + tRNA(Ser) <=> AMP + Diphosphate + L-Seryl-tRNA(Ser) (R03662, EC 6.1.1.11). Catalysed by seryl-tRNA synthetase: PP1Y_AT18460.
  L-Threonine => L-Threonyl-tRNA(Thr). ATP + L-Threonine + tRNA(Thr) <=> AMP + Diphosphate + L-Threonyl-tRNA(Thr) (R03663, EC 6.1.1.3). Catalysed by threonyl-tRNA synthetase: PP1Y_AT1960.
  L-Tryptophan => L-Tryptophanyl-tRNA(Trp). ATP + L-Tryptophan + tRNA(Trp) <=> AMP + Diphosphate + L-Tryptophanyl-tRNA(Trp) (R03664, EC 6.1.1.2). Catalysed by tryptophanyl-tRNA synthetase: PP1Y_AT33746.
  L-Valine => L-Valyl-tRNA(Val). ATP + L-Valine + tRNA(Val) <=> AMP + Diphosphate + L-Valyl-tRNA(Val) (R03665, EC 6.1.1.9). Catalysed by valyl-tRNA synthetase: PP1Y_AT18880.
  L-Aspartate => L-Aspartyl-tRNA(Asp). tRNA(Asp) + L-Aspartate + ATP <=> L-Aspartyl-tRNA(Asp) + Diphosphate + AMP (R05577, EC 6.1.1.12). Catalysed by aspartyl-tRNA synthetase: PP1Y_AT14434.
  L-Glutamate => L-Glutamyl-tRNA(Glu). tRNA(Glu) + L-Glutamate + ATP <=> L-Glutamyl-tRNA(Glu) + Diphosphate + AMP (R05578, EC 6.1.1.17). Catalysed by glutamyl-tRNA synthetase: PP1Y_AT27166, PP1Y_AT34967.
  L-Serine => L-Seryl-tRNA(Sec). ATP + L-Serine + tRNA(Sec) <=> AMP + Diphosphate + L-Seryl-tRNA(Sec) (R08218, EC 6.1.1.11). Catalysed by seryl-tRNA synthetase: PP1Y_AT18460.

Other genes on the map
  PP1Y_AR05: tRNA-Ala [K14218]
  PP1Y_AR17: tRNA-Ala [K14218]
  PP1Y_AR25: tRNA-Ala [K14218]
  PP1Y_AR29: tRNA-Ala [K14218]
  PP1Y_AR63: tRNA-Ala [K14218]
  PP1Y_AR16: tRNA-Arg [K14219]
  PP1Y_AR51: tRNA-Arg [K14219]
  PP1Y_AR57: tRNA-Arg [K14219]
  PP1Y_AR58: tRNA-Arg [K14219]
  PP1Y_AR67: tRNA-Arg [K14219]
  PP1Y_AR56: tRNA-Asn [K14220]
  PP1Y_AR53: tRNA-Asp [K14221]
  PP1Y_AR54: tRNA-Asp [K14221]
  PP1Y_AR20: tRNA-Cys [K14222]
  PP1Y_AR11: tRNA-Gln [K14223]
  PP1Y_AR38: tRNA-Gln [K14223]
  PP1Y_AR43: tRNA-Glu [K14224]
  PP1Y_AR44: tRNA-Glu [K14224]
  PP1Y_AR45: tRNA-Glu [K14224]
  PP1Y_AR46: tRNA-Glu [K14224]
  PP1Y_AR02: tRNA-Gly [K14225]
  PP1Y_AR10: tRNA-Gly [K14225]
  PP1Y_AR12: tRNA-Gly [K14225]
  PP1Y_AR31: tRNA-His [K14226]
  PP1Y_AR04: tRNA-Ile [K14227]
  PP1Y_AR24: tRNA-Ile [K14227]
  PP1Y_AR64: tRNA-Ile [K14227]
  PP1Y_AR09: tRNA-Leu [K14228]
  PP1Y_AR14: tRNA-Leu [K14228]
  PP1Y_AR21: tRNA-Leu [K14228]
  PP1Y_AR36: tRNA-Leu [K14228]
  PP1Y_AR42: tRNA-Leu [K14228]
  PP1Y_AR37: tRNA-Lys [K14229]
  PP1Y_AR47: tRNA-Lys [K14229]
  PP1Y_AR48: tRNA-Lys [K14229]
  PP1Y_AR49: tRNA-Lys [K14229]
  PP1Y_AR08: tRNA-Met [K14230]
  PP1Y_AR28: tRNA-Met [K14230]
  PP1Y_AR32: tRNA-Met [K14230]
  PP1Y_AR40: tRNA-Met [K14230]
  PP1Y_AR60: tRNA-Met [K14230]
  PP1Y_AR52: tRNA-Phe [K14231]
  PP1Y_AR39: tRNA-Pro [K14232]
  PP1Y_AR41: tRNA-Pro [K14232]
  PP1Y_AR55: tRNA-Pro [K14232]
  PP1Y_AR19: tRNA-Ser [K14233]
  PP1Y_AR22: tRNA-Ser [K14233]
  PP1Y_AR33: tRNA-Ser [K14233]
  PP1Y_AR50: tRNA-Ser [K14233]
  PP1Y_AR01: tRNA-Thr [K14234]
  PP1Y_AR15: tRNA-Thr [K14234]
  PP1Y_AR18: tRNA-Thr [K14234]
  PP1Y_AR34: tRNA-Trp [K14235]
  PP1Y_AR30: tRNA-Tyr [K14236]
  PP1Y_AR13: tRNA-Val [K14237]
  PP1Y_AR35: tRNA-Val [K14237]
  PP1Y_AR59: tRNA-Val [K14237]

This pathway is Aminoacyl-tRNA biosynthesis - Novosphingobium sp. PP1Y.
KEGG pathway npp00970
Class: Genetic Information Processing > Translation
